A KEGG organism pathway
Organism: Acinetobacter baylyi (Prokaryotes > Bacteria > other Gammaproteobacteria > Acinetobacter)
The steps and any description are KEGG's general ones. This genome's genes are matched to them by orthology.

[Reaction sequence 1]
1) L-Glutamate => L-Glutamyl-tRNA(Glu). tRNA(Glu) + L-Glutamate + ATP <=> L-Glutamyl-tRNA(Glu) + Diphosphate + AMP (R05578, EC 6.1.1.17). Catalysed by glutamyl-tRNA synthetase: gltX (ACIAD3371).
2) L-Glutamyl-tRNA(Glu) => (S)-4-Amino-5-oxopentanoate. L-Glutamyl-tRNA(Glu) + NADPH + H+ <=> (S)-4-Amino-5-oxopentanoate + tRNA(Glu) + NADP+ (R04109, EC 1.2.1.70). Catalysed by glutamyl-tRNA reductase: hemA (ACIAD2900).
3) (S)-4-Amino-5-oxopentanoate => 5-Aminolevulinate. 5-Aminolevulinate <=> (S)-4-Amino-5-oxopentanoate (R02272, EC 5.4.3.8). Catalysed by glutamate-1-semialdehyde 2,1-aminomutase: hemL (ACIAD1201).
4) 5-Aminolevulinate => Porphobilinogen. 2 5-Aminolevulinate <=> Porphobilinogen + 2 H2O (R00036, EC 4.2.1.24). Catalysed by porphobilinogen synthase: hemB (ACIAD0923).
5) Porphobilinogen => Hydroxymethylbilane. 4 Porphobilinogen + H2O <=> Hydroxymethylbilane + 4 Ammonia (R00084, EC 2.5.1.61). Catalysed by hydroxymethylbilane synthase: hemC (ACIAD0286).
6) Hydroxymethylbilane => Uroporphyrinogen III. Hydroxymethylbilane <=> Uroporphyrinogen III + H2O (R03165, EC 4.2.1.75). Catalysed by uroporphyrinogen-III synthase: hemD (ACIAD0287).
7) Uroporphyrinogen III => Coproporphyrinogen III. Uroporphyrinogen III <=> Coproporphyrinogen III + 4 CO2 (R03197, EC 4.1.1.37). Catalysed by uroporphyrinogen decarboxylase: hemE (ACIAD2474).
8) Coproporphyrinogen III => Protoporphyrinogen IX. Coproporphyrinogen III + Oxygen <=> Protoporphyrinogen IX + 2 CO2 + 2 H2O (R03220, EC 1.3.3.3). Catalysed by coproporphyrinogen III oxidase: hemF (ACIAD3250).
9) Protoporphyrinogen IX => Protoporphyrin. Protoporphyrinogen IX + 3 Acceptor <=> Protoporphyrin + 3 Reduced acceptor (R12605, EC 1.3.99.-). Catalysed by protoporphyrinogen IX oxidase: ACIAD0878.
10) Protoporphyrin => Heme. Protoporphyrin + Fe2+ <=> Heme + 2 H+ (R00310, EC 4.98.1.1). Catalysed by protoporphyrin/coproporphyrin ferrochelatase: hemH (ACIAD3255).

[Reaction sequence 2]
1) L-Glutamyl-tRNA(Glu) => (S)-4-Amino-5-oxopentanoate. Reaction R04109 (hemA), as in step 2 of reaction sequence 1.
2) (S)-4-Amino-5-oxopentanoate => 5-Aminolevulinate. Reaction R02272 (hemL), as in step 3 of reaction sequence 1.
3) 5-Aminolevulinate => Porphobilinogen. Reaction R00036 (hemB), as in step 4 of reaction sequence 1.
4) Porphobilinogen => Hydroxymethylbilane. Reaction R00084 (hemC), as in step 5 of reaction sequence 1.
5) Hydroxymethylbilane => Uroporphyrinogen III. Reaction R03165 (hemD), as in step 6 of reaction sequence 1.
6) Uroporphyrinogen III => Precorrin 2. 2 S-Adenosyl-L-methionine + Uroporphyrinogen III <=> 2 S-Adenosyl-L-homocysteine + Precorrin 2 (R03194, EC 2.1.1.107). Catalysed by uroporphyrin-III C-methyltransferase / precorrin-2 dehydrogenase / sirohydrochlorin ferrochelatase: cysG (ACIAD2934).
7) Precorrin 2 => Sirohydrochlorin. Precorrin 2 + NAD+ <=> Sirohydrochlorin + NADH + H+ (R03947, EC 1.3.1.76). Catalysed by uroporphyrin-III C-methyltransferase / precorrin-2 dehydrogenase / sirohydrochlorin ferrochelatase: cysG.
8) Sirohydrochlorin => Siroheme. Siroheme + 2 H+ <=> Fe2+ + Sirohydrochlorin (R02864, EC 4.99.1.4). Catalysed by uroporphyrin-III C-methyltransferase / precorrin-2 dehydrogenase / sirohydrochlorin ferrochelatase: cysG.

[Further reactions]
  Cob(II)yrinate a,c diamide => Adenosyl cobyrinate a,c diamide. 2 ATP + 2 Cob(II)yrinate a,c diamide + [Reduced NADPH---hemoprotein reductase] <=> 2 Triphosphate + 2 Adenosyl cobyrinate a,c diamide + [Oxidized NADPH---hemoprotein reductase] (R12184, EC 2.5.1.17). Catalysed by cob(I)alamin adenosyltransferase: ACIAD0633.
  Adenosyl cobyrinate a,c diamide => Adenosyl cobyrinate hexaamide. Adenosyl cobyrinate a,c diamide + 4 L-Glutamine + 4 ATP + 4 H2O <=> Adenosyl cobyrinate hexaamide + 4 L-Glutamate + 4 Orthophosphate + 4 ADP (R05225, EC 6.3.5.10). Catalysed by adenosylcobyric acid synthase: cobQ (ACIAD1071).
  Coproporphyrin III => Fe-coproporphyrin III. Fe-coproporphyrin III + 2 H+ <=> Coproporphyrin III + Fe2+ (R11329, EC 4.99.1.9). Catalysed by protoporphyrin/coproporphyrin ferrochelatase: hemH.
  Cob(I)yrinate a,c diamide => Adenosyl cobyrinate a,c diamide. Cob(I)yrinate a,c diamide + ATP <=> Adenosyl cobyrinate a,c diamide + Triphosphate (R05220, EC 2.5.1.17). Catalysed by cob(I)alamin adenosyltransferase: ACIAD0633.
  Uroporphyrinogen I => Coproporphyrinogen I. Uroporphyrinogen I <=> Coproporphyrinogen I + 4 CO2 (R04972, EC 4.1.1.37). Catalysed by uroporphyrinogen decarboxylase: hemE.
  Fe2+ => Fe3+. Oxygen + 4 Fe2+ + 4 H+ <=> 4 Fe3+ + 2 H2O (R00078, EC 1.16.3.1). Catalysed by bacterioferritin: bfrA (ACIAD0852), ACIAD2048, bfrB (ACIAD3330).
  Heme => Heme O. Heme + H2O + trans,trans-Farnesyl diphosphate <=> Heme O + Diphosphate (R07411, EC 2.5.1.141). Catalysed by heme o synthase: cyoE (ACIAD2429).
  Heme => Biliverdin-IX-delta + Fe2+. Heme + 3 Reduced acceptor + 3 Oxygen <=> Biliverdin-IX-delta + CO + Fe2+ + 3 Acceptor + 3 H2O (R11816, EC 1.14.99.58). Catalysed by heme oxygenase (biliverdin-IX-beta and delta-forming): hemO (ACIAD1478).
  Heme => Biliverdin-IX-beta + Fe2+. Heme + 3 Reduced acceptor + 3 Oxygen <=> Biliverdin-IX-beta + CO + Fe2+ + 3 Acceptor + 3 H2O (R11817, EC 1.14.99.58). Catalysed by heme oxygenase (biliverdin-IX-beta and delta-forming): hemO.
  Cob(I)alamin => Cobamide coenzyme. ATP + Cob(I)alamin <=> Triphosphate + Cobamide coenzyme (R01492, EC 2.5.1.17). Catalysed by cob(I)alamin adenosyltransferase: ACIAD0633.
  Cobinamide => Adenosyl cobinamide. ATP + Cobinamide <=> Triphosphate + Adenosyl cobinamide (R07268, EC 2.5.1.17). Catalysed by cob(I)alamin adenosyltransferase: ACIAD0633.

Name of this pathway: Porphyrin metabolism - Acinetobacter baylyi
KEGG pathway aci00860
Class: Metabolism > Metabolism of cofactors and vitamins

[Modules complete in this genome]
  Heme biosynthesis, plants and bacteria, glutamate => heme (M00121)
  Siroheme biosynthesis, glutamyl-tRNA => siroheme (M00846)
